Organism: Trichophyton equinum CBS 127.97. Proteins placed by automatic annotation (unreviewed entries).

Other members. Genes: TEQG_00227 (F2PH08)

Pathway: IMP biosynthesis via salvage pathway (purine metabolism) in Trichophyton equinum CBS 127.97.
